Pathway: O-Antigen nucleotide sugar biosynthesis - Plasmodium knowlesi
KEGG pathway pkn00541
Organism: Plasmodium knowlesi (Eukaryotes > Protists > Alveolates > Apicomplexans)
Derived from the reference map by orthology, which does not show that the pathway is active here.
Class: Metabolism > Glycan biosynthesis and metabolism

[GDP-L-Fuc biosynthesis, GDP-Man => GDP-L-Fuc (module M01016, complete in this genome)]
(1) GDP-mannose => GDP-4-dehydro-6-deoxy-D-mannose. GDP-mannose <=> GDP-4-dehydro-6-deoxy-D-mannose + H2O (R00888, EC 4.2.1.47). Catalysed by GDPmannose 4,6-dehydratase: PKNH_1426500 (7323496).
(2) GDP-4-dehydro-6-deoxy-D-mannose => GDP-L-fucose. GDP-L-fucose + NADP+ <=> GDP-4-dehydro-6-deoxy-D-mannose + NADPH + H+ (R05692, EC 1.1.1.271). Catalysed by GDP-L-fucose synthase: PKNH_0813800 (7320210).

[Further reactions]
* D-Mannose 1-phosphate <=> GDP-mannose. GTP + D-Mannose 1-phosphate <=> Diphosphate + GDP-mannose (R00885, EC 2.7.7.13). Catalysed by mannose-1-phosphate guanylyltransferase: PKNH_1337100 (7322757).
* Ferricytochrome b5 => Ferrocytochrome b5. NADH + 2 Ferricytochrome b5 <=> NAD+ + 2 Ferrocytochrome b5 + H+ (R00100, EC 1.6.2.2). Catalysed by cytochrome-b5 reductase: PKNH_1103700 (7321471).
* D-Glucose 1-phosphate <=> UDP-glucose. UTP + D-Glucose 1-phosphate <=> Diphosphate + UDP-glucose (R00289, EC 2.7.7.64). Catalysed by UDP-sugar pyrophosphorylase: PKNH_1015800 (7321249).
* N-Acetyl-alpha-D-glucosamine 1-phosphate => UDP-N-acetyl-alpha-D-glucosamine. UTP + N-Acetyl-alpha-D-glucosamine 1-phosphate <=> Diphosphate + UDP-N-acetyl-alpha-D-glucosamine (R00416, EC 2.7.7.23). Catalysed by UDP-N-acetylglucosamine/UDP-N-acetylgalactosamine diphosphorylase: PKNH_1257800 (7322257).

[Modules complete in this genome]
* GDP-L-Fuc biosynthesis, GDP-Man => GDP-L-Fuc (M01016)
